DUMP biosynthesis in Paenibacillus lautus

Class: Pyrimidine metabolism. Proteins placed by automatic annotation (unreviewed entries).

Sub-pathway: dUMP from dCTP (dUTP route)
Step 2 of 2: dUTP diphosphatase (EC 3.6.1.23). Genes: dut (D5F53_09580, A0A385TXQ1)
  dUTP + H2O = dUMP + diphosphate + H(+) [RHEA:10248]
